Organism: Halomicrobium mukohataei DSM 12286. Proteins placed by automatic annotation (unreviewed entries).

Sub-pathway: UMP from uracil
Step 1 of 1: uracil phosphoribosyltransferase (EC 2.4.2.9). Genes: upp (Hmuk_0877, C7P0M5)
  UMP + diphosphate = 5-phospho-alpha-D-ribose 1-diphosphate + uracil [RHEA:13017]

Sub-pathway: UMP from uridine
Step 1 of 1: uridine/cytidine kinase (EC 2.7.1.48). Genes: Hmuk_1330 (C7P2X9)
  cytidine + ATP = CMP + ADP + H(+) [RHEA:24674]
  uridine + ATP = UMP + ADP + H(+) [RHEA:16825]

Pathway: UMP biosynthesis via salvage pathway (pyrimidine metabolism) in Halomicrobium mukohataei DSM 12286.
